One subsystem of Rathayibacter_sp__Leaf296_SEED_model (roschlec/phdproject), a genome-scale metabolic model of Rathayibacter sp. Leaf296: 15 reactions and 16 genes.
The model file names no subsystems; reactions are grouped by the subsystem or pathway that their identifiers have in BiGG, VMH, KEGG or MetaCyc, so a group may be only a fragment of its pathway.

1. rxn03397_c0, EC 2.1.1.201
   S-Adenosyl-L-methionine + 2-Octaprenyl-6-methoxy-1,4-benzoquinone -> S-Adenosyl-homocysteine + H+ + 2-Octaprenyl-3-methyl-6-methoxy-1,4-benzoquinone  (cytosol_0)
   Genes: fig|1736327.6.peg.2377

2. 2 Octaprenyl 3 methyl 6 methoxy 1 4 benzoquinone NADPH2 oxygen oxidoreductase, EC 1.14.13.-
   O2 + NADPH + H+ + 2-Octaprenyl-3-methyl-6-methoxy-1,4-benzoquinone -> 2-Octaprenyl-3-methyl-5-hydroxy-6-methoxy-1,4-benzoquinone + NADP + H2O  (cytosol_0)
   Genes: unknown gene

3. 3-demethylubiquinone-9 3-o-methyltransferase, EC 2.1.1.64
   2-Octaprenyl-3-methyl-5-hydroxy-6-methoxy-1,4-benzoquinone + S-Adenosyl-L-methionine -> H+ + S-Adenosyl-homocysteine + Ubiquinone-8  (cytosol_0)
   Genes: unknown gene

4. L-Tyrosine:2-oxoglutarate aminotransferase, EC 2.6.1.1, 2.6.1.5, 2.6.1.57
   2-Oxoglutarate + L-Tyrosine <-> L-Glutamate + p-hydroxyphenylpyruvate  (cytosol_0)
   Genes: (fig|1736327.6.peg.444 or fig|1736327.6.peg.3051 or fig|1736327.6.peg.1674 or fig|1736327.6.peg.2347 or fig|1736327.6.peg.1392 or fig|1736327.6.peg.2235) or (fig|1736327.6.peg.221 and fig|1736327.6.peg.2080)

5. rxn04674, EC 2.1.1.163
   S-Adenosyl-L-methionine + Demethylphylloquinone -> S-Adenosyl-homocysteine + H+ + Vitamin K1  (cytosol_0)
   Genes: fig|1736327.6.peg.2377

6. Chorismate hydroxymutase, EC 5.4.4.2, 5.4.99.6
   Chorismate <-> Isochorismate  (cytosol_0)
   Genes: fig|1736327.6.peg.2379

7. 2 succinyl 5 enolpyruvyl 6 hydroxy 3 cyclohexene 1 carboxylate synthase, EC 2.2.1.9
   2-Oxoglutarate + H+ + Isochorismate -> CO2 + 2-Succinyl-5-enolpyruvyl-6-hydroxy-3-cyclohexene-1-carboxylate  (cytosol_0)
   Genes: fig|1736327.6.peg.2382

8. 1R 6R 6 hydroxy 2 succinylcyclohexa 2 4 diene 1 carboxylate hydrolyase 2 succinylbenzoate forming, EC 4.2.1.113
   SHCHC -> H2O + Succinylbenzoate  (cytosol_0)
   Genes: fig|1736327.6.peg.2394

9. O-Succinylbenzoate:CoA ligase (AMP-forming), EC 6.2.1.26
   ATP + CoA + Succinylbenzoate -> PPi + AMP + H+ + Succinylbenzoyl-CoA  (cytosol_0)
   Genes: fig|1736327.6.peg.2386

10. 4 2 carboxyphenyl 4 oxobutanoyl CoA dehydratase cyclizing, EC 4.1.3.36
   H+ + Succinylbenzoyl-CoA -> H2O + 1,4-Dihydroxy-2-naphthoyl-CoA  (cytosol_0)
   Genes: fig|1736327.6.peg.2387 or fig|1736327.6.peg.2592

11. chorismate pyruvate-lyase (4-hydroxybenzoate-forming), EC 4.1.3.40
   Chorismate -> 4-Hydroxybenzoate + Pyruvate  (cytosol_0)
   Genes: unknown gene

12. all trans octaprenyl diphosphate 4 hydroxybenzoate 3 octaprenyltransferase, EC 2.5.1.-, 2.5.1.39
   4-Hydroxybenzoate + Farnesylfarnesylgeraniol -> H+ + 3-Octaprenyl-4-hydroxybenzoate + PPi  (cytosol_0)
   Genes: unknown gene

13. 3 octaprenyl 4 hydroxybenzoate carboxy lyase, EC 4.1.1.-
   H+ + 3-Octaprenyl-4-hydroxybenzoate -> 2-Octaprenylphenol + CO2  (cytosol_0)
   Genes: unknown gene

14. rxn03394, EC 1.14.13.-
   NADPH + O2 + H+ + 2-Octaprenylphenol -> H2O + NADP + 2-Octaprenyl-6-hydroxyphenol  (cytosol_0)
   Genes: fig|1736327.6.peg.1696

15. S adenosyl L methionine 3 all trans octaprenylbenzene 1 2 diol 2 O methyltransferase, EC 2.1.1.222
   2-Octaprenyl-6-hydroxyphenol + S-Adenosyl-L-methionine -> 2-Octaprenyl-6-methoxyphenol + H+ + S-Adenosyl-homocysteine  (cytosol_0)
   Genes: unknown gene

Subsystem: Ubiquinone and other terpenoid-quinone biosynthesis